MapMan bin: Cytoskeleton organisation > actin and tubulin folding > Prefoldin co-chaperone complex > component PFD6
Species: Ananas comosus
Database: MapMan bin assignment (PLAZA 5.0)
Identifier: 20.3.2.6
Parent bin: Cytoskeleton organisation > actin and tubulin folding > Prefoldin co-chaperone complex

Genes assigned to this bin (1):
- Aco004335
